Organism: Desulfosarcina alkanivorans. Proteins placed by automatic annotation (unreviewed entries).

Sub-pathway: L-valine from pyruvate
Step 1 of 4: acetolactate synthase (EC 2.2.1.6). Genes: ilvH_1 (DSCA_14060, A0A5K7YEN1), ilvB-2 (DSCA_14050, A0A5K7YG71), DSCA_06370 (A0A5K7YQ09), ilvH_2 (DSCA_49480, A0A5K7YQM2), DSCA_49470 (A0A5K7Z2Z4)
  2 pyruvate + H(+) = (2S)-2-acetolactate + CO2 [RHEA:25249]
Step 3 of 4: dihydroxy-acid dehydratase (EC 4.2.1.9). Genes: ilvD_1 (DSCA_14040, A0A5K7YM91)
  (2R)-2,3-dihydroxy-3-methylbutanoate = 3-methyl-2-oxobutanoate + H2O [RHEA:24809]
  (2R,3R)-2,3-dihydroxy-3-methylpentanoate = (S)-3-methyl-2-oxopentanoate + H2O [RHEA:27694]
Step 3 of 4: dihydroxy-acid dehydratase (EC 4.2.1.9). Genes: ilvD_2 (DSCA_49490, A0A5K7YSS0)
  (2R,3R)-2,3-dihydroxy-3-methylpentanoate = (S)-3-methyl-2-oxopentanoate + H2O [RHEA:27694]
  (2R)-2,3-dihydroxy-3-methylbutanoate = 3-methyl-2-oxobutanoate + H2O [RHEA:24809]
Step 4 of 4: branched-chain-amino-acid transaminase (EC 2.6.1.42). Genes: ilvK (DSCA_40710, A0A5K7YT09)
  L-isoleucine + 2-oxoglutarate = (S)-3-methyl-2-oxopentanoate + L-glutamate [RHEA:24801]
  L-valine + 2-oxoglutarate = 3-methyl-2-oxobutanoate + L-glutamate [RHEA:24813]
  L-leucine + 2-oxoglutarate = 4-methyl-2-oxopentanoate + L-glutamate [RHEA:18321]

Not placed at a step:
Other members. Genes: DSCA_14070 (A0A5K7YS54)

Pathway: L-valine biosynthesis (amino-acid biosynthesis) in Desulfosarcina alkanivorans.
